NAD biosynthesis in Gemmatirosa kalamazoonensis KBS708

Genome GCF_000522985.1 (Other_Bacteria); 8 of 9 orthologous groups present.

- NadB, Aspartate oxidase (COG0029; EC 1.4.3.16): J421_RS11590 (WP_104022532.1, 512 aa)
  L-aspartate + O2 = iminosuccinate + H2O2
- NadA, Quinolinate synthase (COG0379; EC 2.5.1.72): J421_RS11595 (WP_201773005.1, 317 aa)
  iminosuccinate + dihydroxyacetone phosphate = quinolinate + phosphate + 2 H2O + H(+)
- NadC, Nicotinate-nucleotide pyrophosphorylase (COG0157; EC 2.4.2.19): J421_RS11600 (WP_025411343.1, 347 aa)
  nicotinate beta-D-ribonucleotide + CO2 + diphosphate = quinolinate + 5-phospho-alpha-D-ribose 1-diphosphate + 2 H(+)
- PncB, Nicotinate phosphoribosyltransferase (COG1488; EC 6.3.4.21): J421_RS20410 (WP_025413029.1, 466 aa)
  5-phospho-alpha-D-ribose 1-diphosphate + nicotinate + ATP + H2O = nicotinate beta-D-ribonucleotide + ADP + phosphate + diphosphate
- NadD, Nicotinate mononucleotide adenylyltransferase (COG1057; EC 2.7.7.18): J421_RS17970 (WP_104022773.1, 232 aa)
  nicotinate beta-D-ribonucleotide + ATP + H(+) = deamido-NAD(+) + diphosphate
- NadE, NAD+ synthase (COG0171; EC 6.3.1.5): J421_RS22435 (WP_104022956.1, 696 aa)
  deamido-NAD(+) + NH4(+) + ATP = AMP + diphosphate + NAD(+) + H(+)
- PncC, Nicotinamide mononucleotide deamidase (COG1546; EC 3.5.1.42): J421_RS14465 (WP_025411894.1, 424 aa)
  beta-nicotinamide D-ribonucleotide + H2O = nicotinate beta-D-ribonucleotide + NH4(+)
- NadR3, Ribosylnicotinamide kinase (COG3172; EC 2.7.1.22): J421_RS04755 (WP_025410025.1, 185 aa)
  beta-nicotinamide D-riboside + ATP = beta-nicotinamide D-ribonucleotide + ADP + H(+)
Not found in this genome: NadR (COG1056)
